Malonyl-CoA biosynthesis in Melissococcus plutonius ATCC 35311

Class: Lipid metabolism. Proteins placed by automatic annotation (unreviewed entries).

Sub-pathway: malonyl-CoA from acetyl-CoA
Step 1 of 1: biotin carboxylase (EC 6.3.4.14). Genes: MPTP_0576 (F3Y966)
  N(6)-biotinyl-L-lysyl-[protein] + hydrogencarbonate + ATP = N(6)-carboxybiotinyl-L-lysyl-[protein] + ADP + phosphate + H(+) [RHEA:13501]
Step 1 of 1: acetyl-CoA carboxytransferase (EC 2.1.3.15). Genes: accD (MPTP_0577, F3Y967), accA (MPTP_0578, F3Y968)
  N(6)-carboxybiotinyl-L-lysyl-[protein] + acetyl-CoA = N(6)-biotinyl-L-lysyl-[protein] + malonyl-CoA [RHEA:54728]
